Organism: Gloeocapsopsis dulcis AAB1 = 1H9. Proteins placed by automatic annotation (unreviewed entries).

Sub-pathway: thiamine phosphate from 4-amino-2-methyl-5-diphosphomethylpyrimidine and 4-methyl-5-(2-phosphoethyl)-thiazole
Step 1 of 1: thiamine phosphate synthase (EC 2.5.1.3). Genes: thiE (BWI75_09040, A0A6N8FTN8)
  2-[(2R,5Z)-2-carboxy-4-methylthiazol-5(2H)-ylidene]ethyl phosphate + 4-amino-2-methyl-5-(diphosphooxymethyl)pyrimidine + 2 H(+) = thiamine phosphate + CO2 + diphosphate [RHEA:47844]
  2-(2-carboxy-4-methylthiazol-5-yl)ethyl phosphate + 4-amino-2-methyl-5-(diphosphooxymethyl)pyrimidine + 2 H(+) = thiamine phosphate + CO2 + diphosphate [RHEA:47848]
  4-methyl-5-(2-phosphooxyethyl)-thiazole + 4-amino-2-methyl-5-(diphosphooxymethyl)pyrimidine + H(+) = thiamine phosphate + diphosphate [RHEA:22328]

Sub-pathway: thiamine diphosphate from thiamine phosphate
Step 1 of 1: thiamine-phosphate kinase (EC 2.7.4.16). Genes: thiL (BWI75_14440, A0A6N8FXK6)
  thiamine phosphate + ATP = thiamine diphosphate + ADP [RHEA:15913]

Not placed at a step:
Member: phosphomethylpyrimidine synthase (EC 4.1.99.17). Genes: thiC (BWI75_12065, A0A6N8FVB1)
  5-amino-1-(5-phospho-beta-D-ribosyl)imidazole + S-adenosyl-L-methionine = 4-amino-2-methyl-5-(phosphooxymethyl)pyrimidine + CO + 5'-deoxyadenosine + formate + L-methionine + 3 H(+) [RHEA:24840]
Member: thiazole synthase (EC 2.8.1.10); glycine oxidase (EC 1.4.3.19). Genes: thiG (BWI75_09730, A0A6N8FU20)
  [ThiS sulfur-carrier protein]-C-terminal-Gly-aminoethanethioate + 2-iminoacetate + 1-deoxy-D-xylulose 5-phosphate = [ThiS sulfur-carrier protein]-C-terminal Gly-Gly + 2-[(2R,5Z)-2-carboxy-4-methylthiazol-5(2H)-ylidene]ethyl phosphate + 2 H2O + H(+) [RHEA:26297]
  glycine + O2 + H2O = glyoxylate + H2O2 + NH4(+) [RHEA:11532]

Pathway: thiamine diphosphate biosynthesis (cofactor biosynthesis) in Gloeocapsopsis dulcis AAB1 = 1H9.
